Inorganic Ion Transport and Metabolism in Zimmermannella alba NBRC 15616
Subsystem of EMBL GEMs Zimmermannella alba NBRC 15616, a genome-scale metabolic model of Zimmermannella alba NBRC 15616. It holds 28 reactions and 15 genes.
The model file names no subsystems; reactions are grouped by the subsystem or pathway that their identifiers have in BiGG, VMH, KEGG or MetaCyc, so a group may be only a fragment of its pathway.

1. Copper (Cu+2) ABC transporter (periplasm), EC 3.6.3.4
   ATP [cytosol] + Cu2+ [cytosol] + H2O [cytosol] -> ADP [cytosol] + H+ [cytosol] + Phosphate [cytosol] + Cu2+ [periplasm]
   Genes: WP_066081343.1

2. Iron (II) transport in via proton symport (periplasm)
   Fe2+ [periplasm] + H+ [periplasm] -> Fe2+ [cytosol] + H+ [cytosol]
   Genes: WP_083523236.1

3. Fe-enterobactin transport via ABC system (periplasm), EC 3.6.3.34
   ATP [cytosol] + H2O [cytosol] + Fe-enterobactin [periplasm] -> ADP [cytosol] + Fe-enterobactin [cytosol] + H+ [cytosol] + Phosphate [cytosol]

4. Fe-enterobactin reduction (Fe(III)-unloading)
   Flavin adenine dinucleotide reduced + 2 Fe-enterobactin -> 2 Enterochelin + Flavin adenine dinucleotide oxidized + 2 Fe2+ + 2 H+  (cytosol)

5. Enterochelin transport (secretion periplasm)
   Enterochelin [periplasm] + H+ [periplasm] -> H+ [cytosol] + Enterochelin [extracellular space]

6. Ferroxidase, EC 1.16.3.1
   4 Fe2+ + 4 H+ + O2 -> 4 Fe3+ + 2 H2O  (periplasm)

7. Mercury (Hg+2) ABC transporter (periplasm)
   ATP [cytosol] + H2O [cytosol] + Hg2+ [cytosol] -> ADP [cytosol] + H+ [cytosol] + Phosphate [cytosol] + Hg2+ [periplasm]
   Genes: WP_066081343.1

8. Magnesium (Mg+2) ABC transporter (ubtake, periplasm), EC 3.6.3.2
   ATP [cytosol] + H2O [cytosol] + Magnesium [periplasm] -> ADP [cytosol] + H+ [cytosol] + Magnesium [cytosol] + Phosphate [cytosol]
   Genes: WP_066078250.1 or WP_066081458.1

9. Sodium proton antiporter (H:NA is 2) (periplasm)
   Sodium [cytosol] + 2 H+ [periplasm] -> 2 H+ [cytosol] + Sodium [periplasm]
   Genes: WP_083523171.1

10. Ammonia reversible transport (periplasm)
   Ammonium [periplasm] <-> Ammonium [cytosol]
   Genes: none (spontaneous)

11. O2 transport via diffusion (periplasm)
   O2 [periplasm] <-> O2 [cytosol]
   Genes: none (spontaneous)

12. Phosphate reversible transport via symport (periplasm)
   H+ [periplasm] + Phosphate [periplasm] <-> H+ [cytosol] + Phosphate [cytosol]

13. Cadmium (Cd+2) ABC transporter (periplasm), EC 3.6.3.46
   ATP [cytosol] + Cadmium [cytosol] + H2O [cytosol] -> ADP [cytosol] + H+ [cytosol] + Phosphate [cytosol] + Cadmium [periplasm]
   Genes: WP_066081343.1

14. Cadmium (+2) transport in via permease (no H+)
   Cadmium [periplasm] -> Cadmium [cytosol]

15. Cadmium (Cd+2) transport out via proton antiport (periplasm)
   Cadmium [cytosol] + H+ [periplasm] -> H+ [cytosol] + Cadmium [periplasm]
   Genes: WP_066082357.1

16. Cobalt (Co+2) ABC transporter (periplasm)
   ATP [cytosol] + Co2+ [cytosol] + H2O [cytosol] -> ADP [cytosol] + H+ [cytosol] + Phosphate [cytosol] + Co2+ [periplasm]
   Genes: WP_066081343.1

17. Cobalt II transport via ABC system periplasm I
   ATP [cytosol] + H2O [cytosol] + Co2+ [periplasm] -> ADP [cytosol] + Co2+ [cytosol] + H+ [cytosol] + Phosphate [cytosol]

18. Cobalt (Co+2) transport out via proton antiport (periplasm)
   Co2+ [cytosol] + H+ [periplasm] -> H+ [cytosol] + Co2+ [periplasm]
   Genes: WP_066082357.1

19. Potassium transport in via proton symport (periplasm)
   H+ [periplasm] + Potassium [periplasm] -> H+ [cytosol] + Potassium [cytosol]
   Genes: WP_083523093.1

20. Potassium transport out via proton antiport (periplasm)
   Potassium [cytosol] + H+ [periplasm] -> H+ [cytosol] + Potassium [periplasm]
   Genes: WP_083522932.1

21. Manganese (Mn+2) transport out via proton antiport (periplasm)
   Mn2+ [cytosol] + H+ [periplasm] -> H+ [cytosol] + Mn2+ [periplasm]
   Genes: WP_066082357.1

22. Manganese Mn2 transport via ABC system periplasm, EC 3.6.3.35
   ATP [cytosol] + H2O [cytosol] + Mn2+ [periplasm] -> ADP [cytosol] + H+ [cytosol] + Mn2+ [cytosol] + Phosphate [cytosol]
   Genes: WP_066081962.1 and WP_066082397.1 and WP_066082571.1 and WP_083523238.1

23. Nickle (Ni+2) ABC transporter (periplasm), EC 3.6.3.24
   ATP [cytosol] + H2O [cytosol] + Nickel [cytosol] -> ADP [cytosol] + H+ [cytosol] + Phosphate [cytosol] + Nickel [periplasm]
   Genes: WP_066081343.1

24. Nickel (+2) transport in via permease (no H+)
   Nickel [periplasm] -> Nickel [cytosol]

25. Nickle (Ni+2) transport out via proton antiport (periplasm)
   Nickel [cytosol] + H+ [periplasm] -> H+ [cytosol] + Nickel [periplasm]
   Genes: WP_066082357.1

26. Zinc (Zn+2) ABC transporter, efflux (periplasm), EC 3.6.3.5
   ATP [cytosol] + H2O [cytosol] + Zinc [cytosol] -> ADP [cytosol] + H+ [cytosol] + Phosphate [cytosol] + Zinc [periplasm]
   Genes: WP_066081343.1

27. Zinc (Zn+2) transport via ABC system (periplasm), EC 3.6.3.5
   ATP [cytosol] + H2O [cytosol] + Zinc [periplasm] -> ADP [cytosol] + H+ [cytosol] + Phosphate [cytosol] + Zinc [cytosol]
   Genes: WP_066079406.1 and WP_066082395.1 and WP_066082399.1

28. Zinc (Zn+2) transport out via proton antiport (periplasm)
   Zinc [cytosol] + H+ [periplasm] -> H+ [cytosol] + Zinc [periplasm]
   Genes: WP_066082357.1